# Chromatin organisation > post-translational histone modification > histone methylation > lysine methylation > class-I histone methyltransferase activities > PRC2 histone methylation complex > VRN/FIS/EMF core subcomplexes > catalytic component CLF/SWN/MEA

Organism: Arabidopsis thaliana
Source: MapMan bin assignment (MapMan store resource 532)

Genes assigned to this bin (3):
- SWN (SET domain-containing protein)
- MEA (SET domain-containing protein)
- CLF (SET domain-containing protein)

Identifier: 12.3.1.1.2.1.1.4
Parent bin: Chromatin organisation > post-translational histone modification > histone methylation > lysine methylation > class-I histone methyltransferase activities > PRC2 histone methylation complex > VRN/FIS/EMF core subcomplexes
